Organism: Magnolia biondii
Source: MapMan bin assignment (PLAZA 5.0)

Sulfate transporter (12):
MBI01_g34904_MAGBIO MBI02_g20367_MAGBIO MBI02_g30881_MAGBIO MBI04_g10455_MAGBIO MBI04_g18153_MAGBIO MBI04_g21514_MAGBIO MBI05_g00781_MAGBIO MBI05_g15484_MAGBIO MBI12_g44965_MAGBIO MBI14_g04037_MAGBIO MBI14_g06892_MAGBIO MBI14_g30583_MAGBIO

Molybdate transporter (4):
MBI01_g16631_MAGBIO, MBI01_g19674_MAGBIO, MBI04_g43366_MAGBIO, MBI04_g43367_MAGBIO

MapMan bin: Solute transport > carrier-mediated transport > APC superfamily > SulP family
Identifier: 24.2.3.1
Parent bin: Solute transport > carrier-mediated transport > APC superfamily
Child terms with annotated genes: Solute transport > carrier-mediated transport > APC superfamily > SulP family > sulfate transporter (SULTR) (12); Solute transport > carrier-mediated transport > APC superfamily > SulP family > molybdate transporter (MOT) (4)
